DUMP biosynthesis in Anopheles culicifacies

Class: Pyrimidine metabolism. Proteins placed by automatic annotation (unreviewed entries).

Sub-pathway: dUMP from dCTP (dUTP route)
Step 2 of 2: dUTP diphosphatase (EC 3.6.1.23). Genes: ACUA015711 (A0A182MDN1)
  dUTP + H2O = dUMP + diphosphate + H(+) [RHEA:10248]
